Organism: Oryza brachyantha
Source: MapMan bin assignment (PLAZA 5.0)

Large subunit (1):
- LOC102703682 (transcription initiation factor IIA subunit 1-like)

Small subunit (2):
LOC102713356 OB01G54510

MapMan bin: RNA biosynthesis > RNA polymerase II-dependent transcription > transcription initiation > TFIIa basal transcription factor heterodimer
Identifier: 15.3.3.1
Parent bin: RNA biosynthesis > RNA polymerase II-dependent transcription > transcription initiation
Child terms with annotated genes: RNA biosynthesis > RNA polymerase II-dependent transcription > transcription initiation > TFIIa basal transcription factor heterodimer > large subunit (1); RNA biosynthesis > RNA polymerase II-dependent transcription > transcription initiation > TFIIa basal transcription factor heterodimer > small subunit (2)
